# Multi-process regulation > TOR (Target Of Rapamycin) signalling > TORC complex > regulatory component LST8

Organism: Arabidopsis thaliana
Source: MapMan bin assignment (PLAZA 5.0)

Genes assigned to this bin (2):
- LST8-1 (Transducin/WD40 repeat-like superfamily protein)
- LST8-2 (Transducin/WD40 repeat-like superfamily protein)

Identifier: 27.10.1.3
Parent bin: Multi-process regulation > TOR (Target Of Rapamycin) signalling > TORC complex
